# Styrene degradation - Paraconexibacter sp. AEG42_29
KEGG pathway parq00643
Organism: Paraconexibacter sp. AEG42_29 (Prokaryotes > Bacteria > Actinomycetota > Paraconexibacter)
Projected from a reference pathway through KEGG orthologs, so not all of it need apply to this organism.
Only part of this genome's gene assignments is listed here.
Class: Metabolism > Xenobiotics biodegradation and metabolism

Reactions
* Acrylamide => Acrylic acid. Acrylic acid + Ammonia <=> Acrylamide + H2O (R05551, EC 3.5.1.4). Catalysed by amidase: amiA2 (DSM112329_01334), amiB2 (DSM112329_01806), nylA_1 (DSM112329_04854), nylA_2 (DSM112329_05197).
* 3-Vinylcatechol => 2-Hydroxy-6-oxoocta-2,4,7-trienoate. 3-Vinylcatechol + Oxygen <=> 2-Hydroxy-6-oxoocta-2,4,7-trienoate (R05404, EC 1.13.11.2). Catalysed by catechol 2,3-dioxygenase: bphC_1 (DSM112329_00837); catechol 2,3-dioxygenase: catE_1 (DSM112329_01224), catE_2 (DSM112329_01225).
* 2-Hydroxy-6-oxoocta-2,4,7-trienoate => Acrylic acid + 2-Hydroxy-2,4-pentadienoate. 2-Hydroxy-6-oxoocta-2,4,7-trienoate + H2O <=> 2-Hydroxy-2,4-pentadienoate + Acrylic acid (R05362, EC 3.7.1.9). Catalysed by 2-hydroxymuconate-semialdehyde hydrolase: todF (DSM112329_04274).
* Phenylacetaldehyde => Phenylacetic acid. Phenylacetaldehyde + NAD+ + H2O <=> Phenylacetic acid + NADH + H+ (R02536, EC 1.2.1.39). Catalysed by phenylacetaldehyde dehydrogenase: styD_2 (DSM112329_04814).
* 2-Phenylacetamide => Phenylacetic acid. 2-Phenylacetamide + H2O <=> Phenylacetic acid + Ammonia (R02540, EC 3.5.1.4). Catalysed by amidase: amiA2, amiB2, nylA_1, nylA_2.
